Methane metabolism - Azospirillum humicireducens
KEGG pathway ahu00680
Organism: Azospirillum humicireducens (Prokaryotes > Bacteria > Alphaproteobacteria > Azospirillum)
Genes are placed on KEGG's reference pathway by orthology. The organism may not use every step.
Class: Metabolism > Energy metabolism

Methane is metabolized principally by methanotrophs and methanogens in the global carbon cycle. Methanotrophs consume methane as the only source of carbon, while methanogens produce methane as a metabolic byproduct. Methylotrophs, which are microorganisms that can obtain energy for growth by oxidizing one-carbon compounds, such as methanol and methane, are situated between methanotrophs and methanogens. Methanogens can obtain energy for growth by converting a limited number of substrates to methane under anaerobic conditions. Three types of methanogenic pathways are known: CO2 to methane, methanol to methane, and acetate to methane. Methanogens use 2-mercaptoethanesulfonate (CoM; coenzyme M) as the terminal methyl carrier in methanogenesis and have four enzymes for CoM biosynthesis. Coenzyme B-Coenzyme M heterodisulfide reductase (Hdr), requiring for the final reaction steps of methanogenic pathway, is divided into two types: cytoplasmic HdrABC in most methanogens and membrane-bound HdrED in Methanosarcina species. In methanotrophs and methyltrophs methane is oxidized to form formaldehyde, which is at the diverging point for further oxidation to CO2 for energy source and assimilation for biosynthesis. There are three pathways that convert formaldehyde to C2 or C3 compounds: serine pathway, ribulose monophosphate pathway, and xylulose monophosphate pathway. The first two pathways are found in prokaryotes and the third is found in yeast. As a special case of methylotrophs, various amines can be used as carbon sources in trimethylamine metabolism.

Serine biosynthesis, glycerate-3P => serine (module M00020, complete in this genome)
1) 3-Phospho-D-glycerate => 3-Phosphonooxypyruvate. 3-Phospho-D-glycerate + NAD+ <=> 3-Phosphonooxypyruvate + NADH + H+ (R01513, EC 1.1.1.95). Catalysed by D-3-phosphoglycerate dehydrogenase / 2-oxoglutarate reductase: A6A40_03735.
2) 3-Phosphonooxypyruvate => O-Phospho-L-serine. O-Phospho-L-serine + 2-Oxoglutarate <=> 3-Phosphonooxypyruvate + L-Glutamate (R04173, EC 2.6.1.52). Catalysed by phosphoserine aminotransferase: A6A40_29635.
3) O-Phospho-L-serine => L-Serine. O-Phospho-L-serine + H2O <=> L-Serine + Orthophosphate (R00582, EC 3.1.3.3). Catalysed by phosphoserine phosphatase: serB (A6A40_08750).

Formaldehyde assimilation, serine pathway (module M00346, partly present)
1) Glycine => L-Serine. 5,10-Methylenetetrahydrofolate + Glycine + H2O <=> Tetrahydrofolate + L-Serine (R00945, EC 2.1.2.1). Catalysed by glycine hydroxymethyltransferase: glyA (A6A40_03570).
2) L-Serine => Hydroxypyruvate. Reaction R00588. No gene is listed for this step.
3) Hydroxypyruvate => D-Glycerate. D-Glycerate + NAD+ <=> Hydroxypyruvate + NADH + H+ (R01388, EC 1.1.1.29). Catalysed by glycerate dehydrogenase: A6A40_16790.
4) D-Glycerate => 2-Phospho-D-glycerate. D-Glycerate + ATP <=> 2-Phospho-D-glycerate + ADP (R08572, EC 2.7.1.165). Catalysed by glycerate 2-kinase: A6A40_16785, A6A40_22265, A6A40_22315, A6A40_26530.
5) 2-Phospho-D-glycerate <=> Phosphoenolpyruvate. 2-Phospho-D-glycerate <=> Phosphoenolpyruvate + H2O (R00658, EC 4.2.1.11). Catalysed by enolase 1/2/3: A6A40_15185, A6A40_21795.
6) Phosphoenolpyruvate => Oxaloacetate. Orthophosphate + Oxaloacetate <=> H2O + Phosphoenolpyruvate + CO2 (R00345, EC 4.1.1.31). Catalysed by phosphoenolpyruvate carboxylase: A6A40_13150.
7) Oxaloacetate => (S)-Malate. (S)-Malate + NAD+ <=> Oxaloacetate + NADH + H+ (R00342, EC 1.1.1.37). Catalysed by malate dehydrogenase: mdh (A6A40_00810).
8) (S)-Malate => L-Malyl-CoA. Reaction R01256. No gene is listed for this step.
9) L-Malyl-CoA => Glyoxylate. Reaction R00473. No gene is listed for this step.
10) Glyoxylate => Glycine. Reaction R00588. No gene is listed for this step.

Methanofuran biosynthesis (module M00935, partly present)
1) D-Glyceraldehyde 3-phosphate => (5-Formylfuran-3-yl)methyl phosphate. (5-Formylfuran-3-yl)methyl phosphate + Orthophosphate + 2 H2O <=> 2 D-Glyceraldehyde 3-phosphate (R10935, EC 4.2.3.153). Catalysed by (5-formylfuran-3-yl)methyl phosphate synthase: A6A40_18540, A6A40_28790.
2) (5-Formylfuran-3-yl)methyl phosphate => [5-(Aminomethyl)furan-3-yl]methyl phosphate. Reaction R11038. No gene is listed for this step.
3) [5-(Aminomethyl)furan-3-yl]methyl phosphate => [5-(Aminomethyl)furan-3-yl]methyl diphosphate. [5-(Aminomethyl)furan-3-yl]methyl phosphate + ATP <=> [5-(Aminomethyl)furan-3-yl]methyl diphosphate + ADP (R11039, EC 2.7.4.31). Catalysed by 5-(aminomethyl)-3-furanmethanol phosphate kinase: A6A40_18520.
4) New starting compound: L-Tyrosine => Tyramine. Reaction R00736. No gene is listed for this step.
5) Tyramine => gamma-Glutamyltyramine. ATP + Tyramine + L-Glutamate <=> ADP + Orthophosphate + gamma-Glutamyltyramine (R10902, EC 6.3.4.24). Catalysed by tyramine---L-glutamate ligase: A6A40_18445.
6) [5-(Aminomethyl)furan-3-yl]methyl diphosphate + gamma-Glutamyltyramine => (4-{4-[2-(gamma-L-Glutamylamino)ethyl]phenoxymethyl}furan-2-yl)methanamine. [5-(Aminomethyl)furan-3-yl]methyl diphosphate + gamma-Glutamyltyramine <=> (4-{4-[2-(gamma-L-Glutamylamino)ethyl]phenoxymethyl}furan-2-yl)methanamine + Diphosphate (R11040, EC 2.5.1.131). Catalysed by (4-(4-[2-(gamma-L-glutamylamino)ethyl]phenoxymethyl)furan-2-yl)methanamine synthase: A6A40_18440.

Formaldehyde assimilation, ribulose monophosphate pathway (module M00345, partly present)
1) D-Ribulose 5-phosphate + Formaldehyde => D-arabino-Hex-3-ulose 6-phosphate. Reaction R05338. No gene is listed for this step.
2) D-arabino-Hex-3-ulose 6-phosphate => D-Fructose 6-phosphate. Reaction R05339. No gene is listed for this step.
3) D-Fructose 6-phosphate => D-Fructose 1,6-bisphosphate. ATP + D-Fructose 6-phosphate <=> ADP + D-Fructose 1,6-bisphosphate (R00756, EC 2.7.1.11). Catalysed by ATP-dependent phosphofructokinase / diphosphate-dependent phosphofructokinase: A6A40_06060.
4) D-Fructose 1,6-bisphosphate <=> D-Glyceraldehyde 3-phosphate. D-Fructose 1,6-bisphosphate <=> Glycerone phosphate + D-Glyceraldehyde 3-phosphate (R01068, EC 4.1.2.13). Catalysed by fructose-bisphosphate aldolase, class II: A6A40_28775.

Further reactions
* CO2 => Formylmethanofuran. Formylmethanofuran + 2 Oxidized ferredoxin + H2O <=> Methanofuran + 2 Reduced ferredoxin + CO2 + 2 H+ (R03015, EC 1.2.7.12). Catalysed by formylmethanofuran dehydrogenase subunit A: A6A40_18495, A6A40_28895; formylmethanofuran dehydrogenase subunit B: A6A40_18490, A6A40_28900; formylmethanofuran dehydrogenase subunit C: A6A40_18505, A6A40_28885.
* Formylmethanofuran => 5-Formyl-5,6,7,8-tetrahydromethanopterin. Formylmethanofuran + 5,6,7,8-Tetrahydromethanopterin <=> Methanofuran + 5-Formyl-5,6,7,8-tetrahydromethanopterin (R03390, EC 2.3.1.101). Catalysed by formylmethanofuran--tetrahydromethanopterin N-formyltransferase: fhcD (A6A40_18500), fhcD (A6A40_28890).
* 5-Formyl-5,6,7,8-tetrahydromethanopterin <=> 5,10-Methenyltetrahydromethanopterin. 5,10-Methenyltetrahydromethanopterin + H2O <=> 5-Formyl-5,6,7,8-tetrahydromethanopterin + H+ (R03464, EC 3.5.4.27). Catalysed by methenyltetrahydromethanopterin cyclohydrolase: A6A40_18470, A6A40_28915.
* Acetate <=> Acetyl phosphate. ATP + Acetate <=> ADP + Acetyl phosphate (R00315, EC 2.7.2.1). Catalysed by acetate kinase: A6A40_02535.
* Acetyl phosphate <=> Acetyl-CoA. Acetyl-CoA + Orthophosphate <=> CoA + Acetyl phosphate (R00230, EC 2.3.1.8). Catalysed by phosphate acetyltransferase: A6A40_02530.
* Acetate <=> Acetyl-CoA. ATP + Acetate + CoA <=> AMP + Diphosphate + Acetyl-CoA (R00235, EC 6.2.1.1). Catalysed by acetyl-CoA synthetase: acs (A6A40_10025), A6A40_20225, A6A40_22105.
* (2R)-3-Sulfolactate => 3-Sulfopyruvate. (2R)-3-Sulfolactate + NAD+ <=> 3-Sulfopyruvate + NADH + H+ (R07136, EC 1.1.1.37). Catalysed by malate dehydrogenase: mdh.
* D-Fructose 1,6-bisphosphate => D-Fructose 6-phosphate. D-Fructose 1,6-bisphosphate + H2O <=> D-Fructose 6-phosphate + Orthophosphate (R00762, EC 3.1.3.11). Catalysed by fructose-1,6-bisphosphatase II / sedoheptulose-1,7-bisphosphatase: glpX (A6A40_06575).
* Methanol => Formaldehyde. Methanol + 2 Ferricytochrome cL <=> Formaldehyde + 2 Ferrocytochrome cL + 2 H+ (R01146, EC 1.1.2.10). Catalysed by lanthanide-dependent methanol dehydrogenase: A6A40_28830.
* L-Serine => 5,10-Methylenetetrahydromethanopterin. L-Serine + 5,6,7,8-Tetrahydromethanopterin <=> 5,10-Methylenetetrahydromethanopterin + Glycine + H2O (R09099, EC 2.1.2.1). Catalysed by glycine hydroxymethyltransferase: glyA.
* 5,10-Methylenetetrahydromethanopterin => 5,10-Methenyltetrahydromethanopterin. 5,10-Methylenetetrahydromethanopterin + NADP+ <=> 5,10-Methenyltetrahydromethanopterin + NADPH (R08059, EC 1.5.1.-). Catalysed by methylene-tetrahydromethanopterin dehydrogenase: A6A40_18480, A6A40_28910.
* 2-Phospho-D-glycerate <=> 3-Phospho-D-glycerate (R01518, EC 5.4.2.11, 5.4.2.12). Catalysed by 2,3-bisphosphoglycerate-dependent phosphoglycerate mutase: A6A40_20550; 2,3-bisphosphoglycerate-independent phosphoglycerate mutase: A6A40_09530.
* Formate => CO2. Formate + NAD+ <=> H+ + CO2 + NADH (R00519, EC 1.17.1.9). Catalysed by formate dehydrogenase major subunit: A6A40_02695, A6A40_19530, A6A40_28785; formate dehydrogenase iron-sulfur subunit: A6A40_02700, A6A40_19535; formate dehydrogenase subunit delta: A6A40_19520; formate dehydrogenase subunit gamma: A6A40_02710, A6A40_19540, A6A40_26880; formate dehydrogenase beta subunit: A6A40_28780.
* CO2 => Formate. CO2 + Hydrogen <=> Formate (R12754, EC 1.17.98.5). Catalysed by formate dehydrogenase (hydrogenase) / hydrogen-dependent carbon dioxide reductase: A6A40_20065.
* Formylmethanofuran => Formate. Formylmethanofuran + H2O <=> Formate + Methanofuran (R08060, EC 1.2.7.12). Catalysed by formylmethanofuran dehydrogenase subunit A: A6A40_18495, A6A40_28895; formylmethanofuran dehydrogenase subunit B: A6A40_18490, A6A40_28900; formylmethanofuran dehydrogenase subunit C: A6A40_18505, A6A40_28885.
* S-(Hydroxymethyl)glutathione => S-Formylglutathione. S-(Hydroxymethyl)glutathione + NAD+ <=> S-Formylglutathione + NADH + H+ (R06983, EC 1.1.1.284). Catalysed by S-(hydroxymethyl)glutathione dehydrogenase / alcohol dehydrogenase: A6A40_29395.
* S-Formylglutathione => Formate. S-Formylglutathione + H2O <=> Formate + Glutathione (R00527, EC 3.1.2.12). Catalysed by S-formylglutathione hydrolase: fghA (A6A40_29390).
* 5,6,7,8-Tetrahydromethanopterin + Formaldehyde => 5,10-Methylenetetrahydromethanopterin. 5,6,7,8-Tetrahydromethanopterin + Formaldehyde <=> 5,10-Methylenetetrahydromethanopterin + H2O (R08058, EC 4.2.1.147). Catalysed by 5,6,7,8-tetrahydromethanopterin hydro-lyase: fae (A6A40_18360), fae (A6A40_18455), fae (A6A40_28865).
* Trimethylamine N-oxide => Trimethylamine. Trimethylamine + 2 Ferricytochrome c + H2O <=> Trimethylamine N-oxide + 2 Ferrocytochrome c + 2 H+ (R02560, EC 1.7.2.3). Catalysed by trimethylamine-N-oxide reductase (cytochrome c): A6A40_19010.

Other genes on the map
* A6A40_19005: hypothetical protein [K03533]

Compounds on the reference map, across all species
CO2; Pyruvate; Acetyl-CoA; Acetate; Oxaloacetate; Glycine; Glyoxylate; Formate; L-Serine; Formaldehyde; Phosphoenolpyruvate; L-Tyrosine; D-Fructose 6-phosphate; Tetrahydrofolate; Glycerone phosphate; D-Glyceraldehyde 3-phosphate; Methanol; 5,10-Methylenetetrahydrofolate; (S)-Malate; Hydroxypyruvate; Glycerone; 3-Phospho-D-glycerate; D-Ribulose 5-phosphate; Methylamine; Acetyl phosphate; D-Xylulose 5-phosphate; CO; D-Glycerate; 2-Oxoadipate; D-Fructose 1,6-bisphosphate; Tyramine; Dimethylamine; Trimethylamine; Sulfoacetaldehyde; 2-Phospho-D-glycerate; Methanofuran; Coenzyme F420; Formylmethanofuran; O-Phospho-L-serine; S-Formylglutathione; N-Methyl-L-glutamate; Reduced coenzyme F420; Trimethylamine N-oxide; 5,6,7,8-Tetrahydromethanopterin; 5-Formyl-5,6,7,8-tetrahydromethanopterin; Methane; 3-Phosphonooxypyruvate; Coenzyme M; 2-(Methylthio)ethanesulfonate; 5,10-Methenyltetrahydromethanopterin; L-Malyl-CoA; 5,10-Methylenetetrahydromethanopterin; 5-Methyl-5,6,7,8-tetrahydromethanopterin; Coenzyme B; 5-Amino-6-(1-D-ribitylamino)uracil; Coenzyme M 7-mercaptoheptanoylthreonine-phosphate heterodisulfide; 3-Sulfopyruvate; D-arabino-Hex-3-ulose 6-phosphate; (2R)-O-Phospho-3-sulfolactate; (2R)-3-Sulfolactate; S-(Hydroxymethyl)glutathione; (R)-(Homo)2-citrate; 2-Oxopimelate; 2-Oxosuberate; 7-Oxoheptanoic acid; 7-Mercaptoheptanoic acid; 7-Mercaptoheptanoylthreonine; (-)-threo-Iso(homo)2-citrate; (R)-(Homo)3-citrate; (-)-threo-Iso(homo)3-citrate; 5-Methyl-H4SPT; Tetrahydrosarcinapterin; Coenzyme F420-3; Coenzyme F420-1; Coenzyme F420-0; 7,8-Didemethyl-8-hydroxy-5-deazariboflavin; (2S)-Lactyl-2-diphospho-5'-guanosine; (2S)-2-Phospholactate; cis-(Homo)2-aconitate; cis-(Homo)3-aconitate; gamma-Glutamyltyramine; (5-Formylfuran-3-yl)methyl phosphate; [5-(Aminomethyl)furan-3-yl]methyl phosphate; [5-(Aminomethyl)furan-3-yl]methyl diphosphate; (4-{4-[2-(gamma-L-Glutamylamino)ethyl]phenoxymethyl}furan-2-yl)methanamine; 5-Amino-5-(4-hydroxybenzyl)-6-(D-ribitylimino)-5,6-dihydrouracil; Dehydro coenzyme F420-0; Enolpyruvoyl-2-diphospho-5'-guanosine

Modules complete in this genome
* Serine biosynthesis, glycerate-3P => serine (M00020)

Related pathways
* Glycolysis / Gluconeogenesis; Pentose phosphate pathway; Glycine, serine and threonine metabolism; Lysine biosynthesis; Glyoxylate and dicarboxylate metabolism; Other carbon fixation pathways; Riboflavin metabolism; Folate biosynthesis; Nitrogen metabolism; Sulfur metabolism
